GDP-alpha-D-mannose biosynthesis in Vibrio inusitatus NBRC 102082

Class: Nucleotide-sugar biosynthesis. Proteins placed by automatic annotation (unreviewed entries).

Sub-pathway: GDP-alpha-D-mannose from alpha-D-mannose 1-phosphate (GTP route)
Step 1 of 1: mannose-1-phosphate guanylyltransferase (EC 2.7.7.13). Genes: cpsB (VIN01S_31120, A0A4Y3HZ52)
  alpha-D-mannose 1-phosphate + GTP + H(+) = GDP-alpha-D-mannose + diphosphate [RHEA:15229]
